MapMan bin: Cell cycle organisation > organelle division > plastid division
Species: Marchantia polymorpha
Database: MapMan bin assignment (PLAZA 5.0)
Identifier: 13.6.1
Parent bin: Cell cycle organisation > organelle division
Child terms with annotated genes: Cell cycle organisation > organelle division > plastid division > FtsZ prokaryotic-tubulin filaments (2); Cell cycle organisation > organelle division > plastid division > FtsZ ring placement (5); Cell cycle organisation > organelle division > plastid division > dynamin-like protein (ARC5) (1); Cell cycle organisation > organelle division > plastid division > ARC5-recruitment factor (PDV) (1); Cell cycle organisation > organelle division > plastid division > regulatory protein (GC1/SulA) (1); Cell cycle organisation > organelle division > plastid division > thylakoid integrity regulatory factor (FZL) (1); Cell cycle organisation > organelle division > plastid division > peptidoglycan system (11); Cell cycle organisation > organelle division > plastid division > tubulin-like GTPase (FtsZ3) (1)

Cell cycle organisation > organelle division > plastid division > FtsZ prokaryotic-tubulin filaments (2):
- Mapoly0048s0025
- Mapoly0029s0085

Cell cycle organisation > organelle division > plastid division > FtsZ ring placement (5):
Mapoly0021s0017, Mapoly0022s0159, Mapoly0042s0122, Mapoly0058s0047, Mapoly0064s0104

Cell cycle organisation > organelle division > plastid division > dynamin-like protein (ARC5) (1):
Mapoly0079s0059

Cell cycle organisation > organelle division > plastid division > ARC5-recruitment factor (PDV) (1):
- Mapoly0001s0328

Cell cycle organisation > organelle division > plastid division > regulatory protein (GC1/SulA) (1):
Mapoly0021s0030

Cell cycle organisation > organelle division > plastid division > thylakoid integrity regulatory factor (FZL) (1):
Mapoly0002s0267

Cell cycle organisation > organelle division > plastid division > peptidoglycan system (11):
Mapoly0001s0010, Mapoly0001s0484, Mapoly0014s0012, Mapoly0014s0018, Mapoly0032s0102, Mapoly0081s0037, Mapoly0082s0057, Mapoly0091s0082, Mapoly0099s0027, Mapoly0106s0042, Mapoly0266s0003

Cell cycle organisation > organelle division > plastid division > tubulin-like GTPase (FtsZ3) (1):
- Mapoly0040s0082
